2583452.3 (emmamglass/ProbioticsAndWomensHealth): Lysine biosynthesis
Organism: Amedibacterium intestinale
10 reactions and 16 genes.
The model file names no subsystems; reactions are grouped by the subsystem or pathway that their identifiers have in BiGG, VMH, KEGG or MetaCyc, so a group may be only a fragment of its pathway.
The model names genes by KEGG entries, such as cfm:BJL90_12675. These are probably homologs, not this organism's own genes.

1. 2-Aminoadipic Aminotransferase, EC 2.6.1.39
   L-2-Aminoadipate + 2-Oxoglutarate <=> 2-Oxoadipate + L-Glutamate  (cytosol)
   Genes: cfm:BJL90_12675 or abac:LuPra_01103 or psor:RSJ16_02955

2. Acetyl-L,L-diaminopimelate aminotransferase, EC 2.6.1.-
   N-acetyl-LL-2,6-diaminopimelate + 2-Oxoglutarate <=> L-Glutamate + L-2-Acetamido-6-oxopimelate  (cytosol)
   Genes: grc:GI584_10135

3. Acetyl-CoA:L-2,3,4,5-tetrahydrodipicolinate N2-acetyltransferase, EC 2.3.1.89
   H2O + Acetyl-CoA + tetrahydrodipicolinate <=> L-2-Acetamido-6-oxopimelate + CoA  (cytosol)
   Genes: absi:A9CBEGH2_19580

4. N-Succinyl-LL-2,6-diaminoheptanedioate amidohydrolase, EC 3.5.1.18
   N-Succinyl-L-2,6-diaminopimelate + H2O <=> Succinate + LL-2,6-Diaminopimelate  (cytosol)
   Genes: absi:A9CBEGH2_08440

5. Ll-Dap Aminotransferase, EC 2.6.1.83
   LL-2,6-Diaminopimelate + 2-Oxoglutarate => tetrahydrodipicolinate + H2O + L-Glutamate + H+  (cytosol)
   Genes: aarg:Aargi30884_13070

6. DAPE, EC 5.1.1.7
   LL-2,6-Diaminopimelate <=> meso-2,6-Diaminopimelate  (cytosol)
   Genes: absi:A9CBEGH2_19590

7. Udp-N-Acetylmuramoyl-L-Alanyl-D-Glutamate:(L)-Meso-2,6-Diaminoheptanedioate Gamma-Ligase (Adp-Forming), EC 6.3.2.13
   meso-2,6-Diaminopimelate + ATP + UDP-N-acetylmuramoyl-L-alanyl-D-glutamate => UDP-N-acetylmuramoyl-L-alanyl-D-gamma-glutamyl-meso-2-6-diaminopimelate + ADP + Phosphate + H+  (cytosol)
   Genes: aarg:Aargi30884_01110 or aarg:Aargi30884_04620

8. UDP-N-acetylmuramoyl-L-alanyl-D-glutamyl-meso-2,6-diaminopimeloyl-D-alanyl-D-alanine synthetase, EC 6.3.2.10, 6.3.2.15
   UDP-N-acetylmuramoyl-L-alanyl-D-gamma-glutamyl-meso-2-6-diaminopimelate + ATP + Ala-Ala <=> ADP + Phosphate + H+ + UDP-N-acetylmuramoyl-L-alanyl-D-glutamyl-6-carboxy-L-lysyl-D-alanyl- D-alanine  (cytosol)
   Genes: slac:SKTS_14590 or fro:AALO17_24890 or absi:A9CBEGH2_23210 or halk:CUU95_12670 or absi:A9CBEGH2_02840

9. DAP-decarboxylase, EC 4.1.1.20
   H+ + meso-2,6-Diaminopimelate => CO2 + L-Lysine  (cytosol)

10. N6-Acetyl-LL-2,6-diaminoheptanedioate amidohydrolase, EC 3.5.1.47
   N-acetyl-LL-2,6-diaminopimelate + H2O <=> LL-2,6-Diaminopimelate + Acetate  (cytosol)
   Genes: roc:HF520_15070